Path2Models BMID000000140213: Sulfur metabolism
Organism: Brucella pinnipedialis (strain NCTC 12890 / BCCN 94-73 / B2/94)
14 reactions and 16 genes.
The model assigns no subsystems; reactions are grouped by the KEGG pathway of their KEGG reaction, so a group may be only a fragment of its pathway. Arrows are two-way because the pipeline did not curate directions.

reaction | equation | compartment | EC | gene rule | PMID
O3-acetyl-L-serine:hydrogen-sulfide 2-amino-2-carboxyethyltransferase | acetate + L-cysteine zwitterion <=> O-acetyl-L-serine zwitterion + hydrogen sulfide | intracellular | 2.5.1.47, 2.5.1.49, 2.5.1.65, 4.2.99.8 | BPI_I1096 or BPI_I2026 or MetaCyc_GJF0_2024_MONOMER or MetaCyc_GJF0_1094_MONOMER | -
acetyl-CoA:L-serine O-acetyltransferase | CoA + O-acetyl-L-serine zwitterion <=> acetyl-CoA(4-) + L-serine | intracellular | 2.3.1.30 | BPI_I1312 or MetaCyc_GJF0_1310_MONOMER | -
O4-succinyl-L-homoserine:hydrogen sulfide S-(3-amino-3-carboxypropyl)transferase | O-succinyl-L-homoserinate(1-) + hydrogen sulfide <=> homocysteine zwitterion + succinate(2-) | intracellular | 2.5.1.-, 2.5.1.48, 4.2.99.9 | BPI_I340 or MetaCyc_GJF0_339_MONOMER | -
hydrogen-sulfide:NADP+ oxidoreductase | 3 H2O + 3 NADP(+) + hydrogen sulfide <=> 3 H(+) + 3 NADPH + HSO(3)(-) | intracellular | 1.8.1.2, 1.8.2.2 | BPI_I182 or BPI_II230 or MetaCyc_GJF0_182_MONOMER | -
Hydrogen-sulfide:ferredoxin oxidoreductase | 8 H(+) + 3 reduced ferredoxin + HSO(3)(-) <=> 3 oxidized ferredoxin + 3 H2O + hydrogen sulfide | intracellular | 1.8.7.1 | BPI_I182 or BPI_II230 | -
hydrogen-sulfide:acceptor oxidoreductase | 3 H2O + hydrogen sulfide + an oxidized electron acceptor <=> 6 H(+) + AH2 + HSO(3)(-) | intracellular | 1.8.99.1 | BPI_I182 or BPI_II230 | -
thiosulfate:cyanide sulfurtranserase | H(+) + hydrogen cyanide + trioxidosulfanidosulfate(1-) <=> H(+) + isothiocyanic acid + HSO(3)(-) | intracellular | 2.8.1.1 | MetaCyc_GJF0_1096_MONOMER | -
adenosine 3',5'-bisphosphate,sulfite:oxidized-thioredoxin oxidoreductase (3'-phosphoadenosine-5'-phosphosulfate -forming) | H(+) + thioredoxin disulfide + adenosine 3',5'-bisphosphate + HSO(3)(-) <=> thioredoxin + 3'-phosphoadenosine-5'-phosphosulfate | intracellular | 1.8.4.8 | - | -
3'-Phospho-5'-adenylyl sulfate 3'-phosphohydrolase | H2O + 3'-phosphoadenosine-5'-phosphosulfate <=> adenosine 5'-phosphosulfate + phosphate | intracellular | 3.1.3.7 | BPI_I196 | -
ATP:sulfate adenylyltransferase | H(+) + ATP + sulfate <=> diphosphate(3-) + adenosine 5'-phosphosulfate | intracellular | 2.7.7.4 | BPI_I194 or MetaCyc_GJF0_194_MONOMER | -
ATP:adenylylsulfate 3'-phosphotransferase | H(+) + 3'-phosphoadenosine-5'-phosphosulfate + ADP <=> adenosine 5'-phosphosulfate + ATP | intracellular | 2.7.1.25 | BPI_I196 | -
ADP:sulfate adenylyltransferase | H(+) + sulfate + ADP <=> adenosine 5'-phosphosulfate + phosphate | intracellular | 2.7.7.5 | BPI_I194 | -
Adenylylsulfate sulfohydrolase | H2O + adenosine 5'-phosphosulfate <=> 2 H(+) + AMP + sulfate | intracellular | 3.6.2.1 | BPI_I194 | -
Succinyl-CoA:L-homoserine O-succinyltransferase | CoA + O-succinyl-L-homoserinate(1-) <=> L-homoserine zwitterion + succinyl-CoA(5-) | intracellular | 2.3.1.46 | BPI_II469 | -